Organism: Amborella trichopoda
Source: AmborellaCyc enzyme list, placed on PMN pathways by enzyme name (computationally predicted pathway/genome database)

Steps:
1. citrate + coenzyme A + ATP => oxaloacetate + acetyl-CoA + phosphate + ADP (EC 2.3.3.8)
   enzyme: ATP-citrate synthase, encoded by V1.0_SCAFFOLD00045.7, V1.0_SCAFFOLD00096.8, V1.0_SCAFFOLD00096.9, V1.0_SCAFFOLD00003.44

Genes (4): V1.0_SCAFFOLD00045.7, V1.0_SCAFFOLD00096.8, V1.0_SCAFFOLD00096.9, V1.0_SCAFFOLD00003.44

This is the pathway acetyl-CoA biosynthesis III (from citrate)

Identifier: PWY-5172
Pathway class: Acetyl-CoA Biosynthesis
Part of: superpathway of acetyl-CoA biosynthesis
Evidence in the reference record: computational

Summary (from the reference record of this pathway):
Acetyl-CoA is a central metabolite that plays important roles in many aspects of metabolism. In plants, like in animals, mitochondrial acetyl-CoA feeds into the TCA cycle for the generation of energy and reducing power. In the plastid, acetyl-CoA serves as a substrate for de novo fatty acid biosynthesis. In the plant cell cytosol, acetyl-CoA, its derivative malonyl-CoA to be precise, is a precursor for the synthesis of very long chain fatty acids and many secondary metabolites including flavonoids and terpenoids. The distinct pools of acetyl-CoA are generated via different biosynthetic routes in plants. The mitochondrial and plastid acetyl-CoA pools are derived from pyruvate by pyruvate dehydrogenase complex (see pathway pyruvate decarboxylation to acetyl CoA), whereas, the cytosolic pool is derived from citrate and ATP, catalyzed by ATP-citrate lyase. Besides plants, the pathway for acetyl-CoA biosynthesis from cirate, illustrated here, also occurs in vertebrates. In vertebrates, de novo fatty acid biosynthesis and cholesterol genesis are cytosolic processes. The acetyl-CoA synthesized from citrate in the cytosol feeds into these processes.
